Organism: Mus musculus (translated from human by orthology)

Regulation collected from pathway and interaction resources:
Atr activates [this gene product] [ACSN, HPRD, PhosphoSite, REACH, RLIMS-P, SIGNOR, SPIKE, Sparser, Wang, iPTMnet, phosphoELM; PMID 11877377, 12535671, 12972610, 14988723, 15136767, 15459660, 15798197, 16697054, 17102137, 17116885, 17296725, 17384638, 17582221, 18550849, 18677104, 18931676, 19282663, 19622404, 19686080, 19772495, 19793801, 19847258, 20832754, 21948210, 22266823, 22615860, 22657828, 23253856, 23444773, 24089143, 24095737, 8020957, 19109555, 19774700, 22057367, 26194820, 27398742]
Fance activates [this gene product] [HINT, HPRD, Lit-BM-17, MPPI, SPIKE, Wang; PMID 11157805, 12093742, 12239156, 12724401, 12973351, 15082718, 15262960, 16116434, 17396147, 18550849, 22343915, 22705371, 24451376, 17145710]
Chek1 (Serine/threonine-protein kinase Chk1) activates [this gene product] [ACSN, Wang; PMID 15459660, 15798197, 17102137, 17116885, 17296725, 17384638, 17582221, 18677104, 18931676, 19686080, 19793801]
Faap100 (Fanconi anemia core complex-associated protein 100) activates [this gene product] [HINT, IntAct, SPIKE, Wang; PMID 17396147, 33686268, 35271311, 21331524]
Fancb activates [this gene product] [HINT, Wang; PMID 17289582, 17396147, 33686268, 35271311]
Hsp90aa1 (Heat shock protein HSP 90-alpha) activates [this gene product] [ACSN, BioGRID; PMID 17327415, 22869732, 30844655]
Hsp90ab1 (Heat shock protein HSP 90-beta) activates [this gene product] [ACSN, BioGRID; PMID 17327415, 22869732, 28215707]
Akt1 (RAC-alpha serine/threonine-protein kinase) acts on [this gene product] [HINT, HPRD, Lit-BM-17, PhosphoPoint, PhosphoSite, SIGNOR, iPTMnet, phosphoELM; PMID 11855836, 14499622]
Atm (Serine-protein kinase ATM) activates [this gene product] [SIGNOR, SPIKE, iPTMnet; PMID 19109555, 17525332]
Aurka (Aurora kinase A) activates [this gene product] [PhosphoSite, SIGNOR, Sparser; PMID 27398318]
Ep400 (E1A-binding protein p400) activates [this gene product] [SPIKE; PMID 20548951]
Faap24 (Fanconi anemia core complex-associated protein 24) activates [this gene product] [SPIKE, Wang; PMID 21331524]
Fancd2 (Fanconi anemia group D2 protein homolog) activates [this gene product] [HINT, Wang; PMID 33686268]
Fanci (Fanconi anemia group I protein homolog) activates [this gene product] [HINT, Wang; PMID 33686268]
Ikbkb acts on [this gene product] [HPRD, InnateDB, Lit-BM-17, PhosphoPoint; PMID 12210728]
Nek2 (Serine/threonine-protein kinase Nek2) acts on [this gene product] [PhosphoSite, RLIMS-P, Sparser, iPTMnet; PMID 23806870]
Prkaa1 (5'-AMP-activated protein kinase catalytic subunit alpha-1) activates [this gene product] [PhosphoSite, SIGNOR, iPTMnet; PMID 27449087]
Signalling regulators without a cited paper, each acts on [this gene product]: Pdk1 [HPRD, PhosphoSite, phosphoELM]
E2f1 (Transcription factor E2F1) induces transcription of [this gene product] [ARACNe-GTEx, ENCODE-proximal, TRRUST, DoRothEA confidence A; PMID 18438432]
Phosphorylation at Thr352 by Nek2 [PhosphoSite, RLIMS-P, Sparser; PMID 23806870]
Binding partners, no direction known: Brca1 [HINT, HPRD, IntAct, Lit-BM-17, SPIKE; PMID 12354784, 21240188, 16713569]; Chuk [HINT, InnateDB, Lit-BM-17; PMID 12210728, 14499622]; Crk [DOMINO, SPIKE; PMID 17474147]; Faap20 [BioGRID, DIP, HINT; PMID 29621589, 22266823, 25751062, 33961781]; [this gene product] [BioGRID, HINT, HPRD, Lit-BM-17; PMID 30057198, 9742112, 10652215, 11157805, 12649160, 15138265, 33686268, 12973351, 22705371]; Fancc [BioGRID, Cui2007, HINT, HPRD, IntAct, Lit-BM-17, SPIKE, Wang; PMID 10210316, 20864535, 9789045, 10373536, 10627486, 33961781, 9742112, 10551855, 10961856, 11063725, 11167740, 11297559, 11750104, 12210728, 12239156, 12444097, 12692539, 12724401, 12973351, 15082718, 15299030, 16116422, 16720839, 17396147, 17671210, 18550849, 22343915, 22705371, 16189514]; Fancf [HINT, HPRD, Lit-BM-17, SPIKE, Wang; PMID 11063725, 12649160, 15262960, 27986371, 11750104, 12444097, 12724401, 12973351, 15082718, 16116422, 16720839, 17082180, 17396147, 18550849, 20064461, 20347428, 21109493, 22343915, 22705371, 17145710]; Fancg [BioGRID, Cui2007, HINT, HPRD, IntAct, Lit-BM-17, MPPI, SPIKE, Wang; PMID 11050007, 11161829, 11181053, 11739169, 14697762, 15192709, 19109555, 10373536, 10468606, 10567393, 10627486, 10652215, 10961856, 11063725, 11157805, 12649160, 15138265, 16621732, 17289582, 17396147, 33686268, 33961781, 37398436, 16189514, 32814053, 11167740, 11297559, 11438206, 12210728, 12239156, 12444097, 12692539, 12724401, 12973351, 15082718, 15299017, 15367677, 16720839, 17671210, 18212739, 18550849, 20347428, 20347429, 20450923, 21975120, 22343915, 22705371, 24910428, 25132264]; Fancl [HINT, Wang; PMID 17289582, 17396147]; Fyn [DOMINO, SPIKE; PMID 17474147]; Grb2 [DOMINO, SPIKE; PMID 17474147]; Hes1 [HPRD, Lit-BM-17, Wang; PMID 18550849]; Nck1 [DOMINO, SPIKE; PMID 17474147]; Pik3r1 [DOMINO, SPIKE; PMID 17474147]; Plcg1 [DOMINO, InnateDB, SPIKE; PMID 17474147]; Smarca4 [HINT, HPRD, IntAct, Lit-BM-17, SPIKE; PMID 11726552, 14499622, 35512704]; Snx5 [HPRD, Lit-BM-17, SPIKE; PMID 10600472, 16189514]; Sptan1 [HPRD, SPIKE; PMID 10551855, 20658648]; Src [DOMINO, SPIKE; PMID 17474147]

Target: Fanca
Identifier: Q9JL70
Protein name: Fanconi anemia group A protein homolog